starch degradation II in Undaria pinnatifida
Subsystem of phaeogem Undaria pinnatifida, a genome-scale metabolic model of Undaria pinnatifida. It holds 5 reactions and 7 genes.

- starch + ATP + H2O → a 6-phosphogluco-amylopectin + AMP + phosphate in the cytosol. RXN-12203, encoded by (UNPIN0001CG1410) or (UNPIN0611CG0060) or (UNPIN0506CG0060).
- an exposed unphosphorylated, unbranched malto-oligosaccharide tail on amylopectin + H2O → amylopectin + maltose in the cytosol. RXN-12278, encoded by (UNPIN0922CG0060) or (UNPIN0754CG0130).
- an exposed unphosphorylated, unbranched malto-oligosaccharide tail on amylopectin + H2O → maltose + an exposed unphosphorylated, (α-1,6)-branched malto-oligosaccharide tail on amylopectin in the cytosol. RXN-12279, encoded by (UNPIN0922CG0060) or (UNPIN0754CG0130).
- a linear malto-oligosaccharide + H2O → a linear malto-oligosaccharide + maltose in the cytosol. RXN-12384, encoded by (UNPIN0754CG0130) or (UNPIN0922CG0060).
- a glucan + maltotriose ⇌ a glucan + D-glucopyranose in the cytosol. RXN-12391, encoded by (UNPIN0524CG0080) or (UNPIN0524CG0070).

Genes: UNPIN0001CG1410, UNPIN0611CG0060, UNPIN0506CG0060, UNPIN0922CG0060, UNPIN0754CG0130, UNPIN0524CG0080, UNPIN0524CG0070